RNA biosynthesis > RNA polymerase II-dependent transcription > transcription co-activation > TFIId complex > component TAF7
Secale cereale, MapMan bin assignment (PLAZA 5.0)

Identifier: 15.3.4.2.5
Parent bin: RNA biosynthesis > RNA polymerase II-dependent transcription > transcription co-activation > TFIId complex

Genes assigned to this bin (2):
- GWHGASIY015352
- GWHGASIY041097
